Propanoyl-CoA degradation in Barnesiella intestinihominis YIT 11860

Class: Metabolic intermediate metabolism. Proteins placed by automatic annotation (unreviewed entries).

Sub-pathway: succinyl-CoA from propanoyl-CoA
Step 3 of 3: methylmalonyl-CoA mutase (EC 5.4.99.2). Genes: HMPREF9448_01438 (K0X364)
  (R)-methylmalonyl-CoA = succinyl-CoA [RHEA:22888]
